Mycolic acid biosynthesis in Sphaerisporangium rubeum

Class: Lipid metabolism. Proteins placed by automatic annotation (unreviewed entries).

Member: enoyl-[acyl-carrier-protein] reductase (NADH) (EC 1.3.1.9). Genes: BJ992_002993 (A0A7X0IH37)
  a 2,3-saturated acyl-[ACP] + NAD(+) = a (2E)-enoyl-[ACP] + NADH + H(+) [RHEA:10240]
